# Teichoic acid biosynthesis - Corallococcus coralloides
KEGG pathway ccx00552
Organism: Corallococcus coralloides (Prokaryotes > Bacteria > Myxococcota > Corallococcus)
Projected from a reference pathway through KEGG orthologs, so not all of it need apply to this organism.
Class: Metabolism > Glycan biosynthesis and metabolism

Reactions:
- di-trans,poly-cis-Undecaprenyl diphosphate => di-trans,poly-cis-Undecaprenyl phosphate. di-trans,poly-cis-Undecaprenyl diphosphate + H2O <=> di-trans,poly-cis-Undecaprenyl phosphate + Orthophosphate (R05627, EC 3.6.1.27). Catalysed by undecaprenyl-diphosphatase: uppP (COCOR_07110).
- UDP-N-acetyl-D-glucosamine + di-trans,poly-cis-Undecaprenyl phosphate => N-Acetyl-alpha-D-glucosaminyl-diphospho-ditrans,octacis-undecaprenol. UDP-N-acetyl-D-glucosamine + di-trans,poly-cis-Undecaprenyl phosphate <=> N-Acetyl-alpha-D-glucosaminyl-diphospho-ditrans,octacis-undecaprenol + UMP (R12859, EC 2.7.8.33). Catalysed by UDP-GlcNAc:undecaprenyl-phosphate/decaprenyl-phosphate GlcNAc-1-phosphate transferase: tagO (COCOR_00985).
